External stimuli response > symbiont > symbiosis signalling pathway > LysM receptor kinase (NFR5/NFP)
Glycine max, MapMan bin assignment (PLAZA 5.0)

Identifier: 26.10.1.2
Parent bin: External stimuli response > symbiont > symbiosis signalling pathway

Genes assigned to this bin (3):
- LOC100802872 (serine/threonine receptor-like kinase NFP)
- NFR5A (Nod factor receptor protein 5A)
- NFR5B (Nod-factor receptor 5B)
